Hydrogen sulfide biosynthesis in Streptomyces piniterrae

Class: Sulfur metabolism. Proteins placed by automatic annotation (unreviewed entries).

Sub-pathway: sulfite from sulfate
Step 1 of 3: sulfate adenylyltransferase (EC 2.7.7.4). Genes: cysD (FCH28_25095, A0A4U0N707)
  sulfate + ATP + H(+) = adenosine 5'-phosphosulfate + diphosphate [RHEA:18133]
Step 2 of 3: adenylyl-sulfate kinase (EC 2.7.1.25). Genes: cysC (FCH28_25090, A0A4U0N7M6)
  adenosine 5'-phosphosulfate + ATP = 3'-phosphoadenylyl sulfate + ADP + H(+) [RHEA:24152]
